Pavir.9KG292600 targets (part 2 of 3)
Panicum virgatum, PlantRegMap

Method: promoter motif matches that lie in conserved elements or pass the FunTFBS conservation filter

Targets with a motif in a conserved element, continued:
Pavir.9KG618000, Pavir.5KG442000, Pavir.1KG028300, Pavir.9KG414300, Pavir.4KG366900, Pavir.1KG360200, Pavir.5NG051600, Pavir.2NG601800, Pavir.9NG596400, Pavir.2KG386300, Pavir.1KG322900, Pavir.7KG121400, Pavir.3KG060000, Pavir.2KG269700, Pavir.3NG127300, Pavir.9KG200600, Pavir.1NG252500, Pavir.5NG212900, Pavir.1KG184800, Pavir.9KG312000, Pavir.1NG530200, Pavir.2KG476300, Pavir.J078600, Pavir.2KG000700, Pavir.3NG002000,
Pavir.9NG438100, Pavir.9KG359500, Pavir.9KG317300, Pavir.J271500, Pavir.1NG112100, Pavir.5KG126600, Pavir.5NG528100, Pavir.3KG383700, Pavir.4KG020800, Pavir.9KG178300, Pavir.2NG561100, Pavir.7KG280100, Pavir.9NG439900, Pavir.9NG519900, Pavir.1KG495400, Pavir.5KG741600, Pavir.5NG081300, Pavir.9KG096900, Pavir.2NG489400, Pavir.6KG143300, Pavir.5NG268200, Pavir.9KG038700, Pavir.9KG390200, Pavir.1NG063100, Pavir.5NG079900,
Pavir.1KG408200, Pavir.9NG773000, Pavir.7KG434200, Pavir.9KG237300, Pavir.7KG076600, Pavir.5NG384300, Pavir.5NG149900, Pavir.1NG469000, Pavir.J500900, Pavir.5NG214600, Pavir.7NG276500, Pavir.9KG487300, Pavir.9NG730300, Pavir.2KG525400, Pavir.9KG017300, Pavir.2NG088600, Pavir.7NG187000, Pavir.1NG385400, Pavir.1NG004000, Pavir.9NG736700, Pavir.5NG551300, Pavir.2KG063300, Pavir.7NG372800, Pavir.5KG504700, Pavir.4NG073200,
Pavir.3NG244400, Pavir.9KG497000, Pavir.J027500, Pavir.J233800, Pavir.5KG732000, Pavir.5NG384400, Pavir.2NG446700, Pavir.9KG252900, Pavir.7NG362500, Pavir.5NG271700, Pavir.2NG349900, Pavir.9NG361100, Pavir.9NG164800, Pavir.5KG763400, Pavir.9NG521100, Pavir.3NG046100, Pavir.9KG232300, Pavir.9KG026700, Pavir.1KG072000, Pavir.7NG336300, Pavir.9KG440500, Pavir.1KG045700, Pavir.2NG319100, Pavir.J096800, Pavir.5KG267600,
Pavir.3NG233100, Pavir.8KG180800, Pavir.4KG054500, Pavir.9KG589100, Pavir.5NG634700, Pavir.3KG397400, Pavir.2NG200400, Pavir.9KG469200, Pavir.6NG020300, Pavir.7NG322100, Pavir.3KG423500, Pavir.9NG254800, Pavir.1KG280500, Pavir.9NG374400, Pavir.8NG322800, Pavir.5KG065500, Pavir.4KG113600, Pavir.1KG515500, Pavir.2NG262900, Pavir.J190300, Pavir.5NG030200, Pavir.1KG041500, Pavir.3KG477100, Pavir.5NG451000, Pavir.5KG174100,
Pavir.6NG250900, Pavir.3KG490200, Pavir.9KG427300, Pavir.5KG032900, Pavir.9KG433200, Pavir.2KG408600, Pavir.3KG009600, Pavir.9NG169100, Pavir.5NG330100, Pavir.9NG209700, Pavir.1KG220400, Pavir.5KG390800, Pavir.3KG253600, Pavir.2NG576000, Pavir.3KG035100, Pavir.1KG513200, Pavir.7NG396100, Pavir.8NG279100, Pavir.5KG280600, Pavir.2KG554000, Pavir.7KG151000, Pavir.5KG440500, Pavir.2KG535700, Pavir.8NG016600, Pavir.5KG317600,
Pavir.6NG350000, Pavir.6KG415000, Pavir.5KG709700, Pavir.5KG428500, Pavir.1NG561000, Pavir.5KG335400, Pavir.7KG202900, Pavir.2NG372300, Pavir.5NG246400, Pavir.9NG240300, Pavir.9NG849500, Pavir.4KG084900, Pavir.9NG586300, Pavir.3KG445800, Pavir.1KG418700, Pavir.9KG193000, Pavir.9KG487400, Pavir.1KG415500, Pavir.1KG084400, Pavir.5NG597200, Pavir.5NG178900, Pavir.9KG158900, Pavir.6KG266700, Pavir.1NG383100, Pavir.J368700,
Pavir.6KG024500, Pavir.7KG412600, Pavir.3KG056600, Pavir.9NG199900, Pavir.5KG702900, Pavir.9NG064600, Pavir.9KG205700, Pavir.5KG344500, Pavir.1KG039100, Pavir.2KG574900, Pavir.2NG449000, Pavir.6KG319600, Pavir.9NG640100, Pavir.2KG549400, Pavir.3KG207100, Pavir.8NG092600, Pavir.1KG418400, Pavir.9NG099600, Pavir.3KG307800, Pavir.8KG181900, Pavir.2KG063400, Pavir.6KG061300, Pavir.5NG048400, Pavir.9NG487600, Pavir.1NG500300,
Pavir.5KG001400, Pavir.9KG041200, Pavir.1NG029800, Pavir.2KG071100, Pavir.1NG381700, Pavir.2KG148400, Pavir.5KG155600, Pavir.5KG316200, Pavir.4NG157900, Pavir.8NG129000, Pavir.3NG187000, Pavir.6NG050900, Pavir.9KG583200, Pavir.3KG453100, Pavir.9KG621400, Pavir.4NG196400, Pavir.5KG630900, Pavir.9NG699700, Pavir.3NG200900, Pavir.5NG032200, Pavir.7NG185000, Pavir.6KG299000, Pavir.6KG325400, Pavir.J426100, Pavir.4NG110100,
Pavir.7KG310400, Pavir.7NG273200, Pavir.7NG408400, Pavir.3KG182100, Pavir.5NG108700, Pavir.5NG562800, Pavir.1KG492700, Pavir.J266400, Pavir.2KG402800, Pavir.1KG368100, Pavir.3KG101200, Pavir.2KG534700, Pavir.4KG387700, Pavir.4NG070100, Pavir.5NG500200, Pavir.6KG252800, Pavir.9KG287700, Pavir.5NG156400, Pavir.2KG161200, Pavir.2NG622300, Pavir.J008900, Pavir.1NG258600, Pavir.7KG274200, Pavir.J546300, Pavir.4NG146700,
Pavir.8KG044600, Pavir.3KG544100, Pavir.9NG553800, Pavir.9KG601600, Pavir.4NG331900, Pavir.9NG691900, Pavir.8NG011300, Pavir.6NG268100, Pavir.5KG323100, Pavir.5NG618800, Pavir.7NG445500, Pavir.6NG242100, Pavir.5KG049300, Pavir.7KG242300, Pavir.5KG556800, Pavir.J295800, Pavir.9KG589000, Pavir.4KG248100, Pavir.5KG702000, Pavir.7NG247700, Pavir.9NG701200, Pavir.J470800, Pavir.1NG060000, Pavir.3KG294800, Pavir.J415700,
Pavir.5NG391500, Pavir.J038100, Pavir.1NG218100, Pavir.1NG311600, Pavir.1NG128200, Pavir.7KG020600, Pavir.9KG173400, Pavir.3KG336100, Pavir.2NG447600, Pavir.5KG422900, Pavir.J583600, Pavir.7KG377600, Pavir.9KG000600, Pavir.8KG104500, Pavir.7NG362600, Pavir.1KG236300, Pavir.9KG568400, Pavir.1NG194800, Pavir.5KG590500, Pavir.2NG391600, Pavir.2KG494400, Pavir.5NG617500, Pavir.1KG292000, Pavir.2NG520500, Pavir.5KG107700,
Pavir.5NG075500, Pavir.9NG194300, Pavir.5NG525800, Pavir.5KG556900, Pavir.J287700, Pavir.9KG608800, Pavir.6NG052800, Pavir.5KG000300, Pavir.5KG684600, Pavir.9KG061300, Pavir.4KG215900, Pavir.9KG440100, Pavir.J231900, Pavir.2NG564100, Pavir.2KG380700, Pavir.9NG405500, Pavir.5KG380400, Pavir.3KG460300, Pavir.1KG092600, Pavir.9NG469000, Pavir.9NG728200, Pavir.1NG534100, Pavir.5KG011400, Pavir.9KG181100, Pavir.7NG363000,
Pavir.5KG315700, Pavir.1KG387200, Pavir.3KG100400, Pavir.6KG013100, Pavir.1KG047300, Pavir.5NG344600, Pavir.4KG017000, Pavir.9KG588800, Pavir.6NG019200, Pavir.7NG397000, Pavir.9NG613300, Pavir.3KG307900, Pavir.5KG426100, Pavir.J266800, Pavir.3NG021100, Pavir.4KG385400, Pavir.1NG538900, Pavir.2NG183600, Pavir.9KG509000, Pavir.8NG019100, Pavir.5KG558400, Pavir.2NG455800, Pavir.2NG376200, Pavir.1NG027200, Pavir.2KG054400,
Pavir.2NG348200, Pavir.4KG317100, Pavir.5NG188700, Pavir.3KG321200, Pavir.8KG200500, Pavir.2KG270500, Pavir.5KG341500, Pavir.J567300, Pavir.9KG655400, Pavir.8NG105900, Pavir.2NG593800, Pavir.2NG078800, Pavir.5NG018400, Pavir.1NG345600, Pavir.5NG639200, Pavir.2KG578900, Pavir.6KG196100, Pavir.2NG332100, Pavir.9NG167600, Pavir.6KG032800, Pavir.3NG072700, Pavir.5KG629900, Pavir.5NG612500, Pavir.4KG044800, Pavir.J515700,
Pavir.6NG269500, Pavir.2NG548800, Pavir.4KG184100, Pavir.2NG582600, Pavir.7NG113400, Pavir.6KG052900, Pavir.4NG111500, Pavir.9KG565500, Pavir.9NG230100, Pavir.7NG144200, Pavir.4KG290400, Pavir.6KG028300, Pavir.5KG033400, Pavir.J530900, Pavir.9KG115800, Pavir.9KG198600, Pavir.3KG105500, Pavir.1KG309900, Pavir.6KG044000, Pavir.2NG165300, Pavir.6KG070200, Pavir.J199600, Pavir.9KG344900, Pavir.1NG001500, Pavir.4KG257900,
Pavir.1NG243700, Pavir.2NG543700, Pavir.9NG564900, Pavir.2KG532300, Pavir.5KG494500, Pavir.9KG582800, Pavir.2NG124100, Pavir.8KG192600, Pavir.7KG240700, Pavir.4NG020400, Pavir.2KG229400, Pavir.2KG454500, Pavir.2NG483900, Pavir.9NG385500, Pavir.3KG404300, Pavir.8KG310400, Pavir.6KG411800, Pavir.7KG264800, Pavir.1NG556600, Pavir.5NG584500, Pavir.2NG284100, Pavir.9KG410600, Pavir.1KG371300, Pavir.4NG212900, Pavir.5KG701900,
Pavir.5KG633300, Pavir.5KG471200, Pavir.1KG173700, Pavir.2NG034100, Pavir.7KG380100, Pavir.3KG552100, Pavir.3KG214000, Pavir.1NG388300, Pavir.3KG290800, Pavir.3NG319100, Pavir.6NG061500, Pavir.9KG549800, Pavir.9NG771200, Pavir.J230200, Pavir.4KG305600, Pavir.7NG103100, Pavir.J649400, Pavir.6NG180100, Pavir.4KG253300, Pavir.5NG318800, Pavir.3KG310500, Pavir.6KG169900, Pavir.3NG073400, Pavir.5NG506000, Pavir.8KG009500,
Pavir.1KG525300, Pavir.3KG476500, Pavir.9NG100800, Pavir.9KG186300, Pavir.1KG314000, Pavir.7KG425100, Pavir.7NG108600, Pavir.5KG456800, Pavir.4NG269100, Pavir.1KG210300, Pavir.5NG049100, Pavir.9KG622000, Pavir.2NG461500, Pavir.9KG379700, Pavir.9NG729700, Pavir.2KG517000, Pavir.9KG427200, Pavir.5KG291500, Pavir.1NG422500, Pavir.2KG356900, Pavir.9KG222800, Pavir.2NG643000, Pavir.5NG164100, Pavir.1KG476000, Pavir.9NG027900,
Pavir.8NG009900, Pavir.3KG517600, Pavir.2KG009900, Pavir.2NG389000, Pavir.J690000, Pavir.2NG360900, Pavir.4NG271900, Pavir.7NG395600, Pavir.5NG558800, Pavir.9KG198900, Pavir.9KG187600, Pavir.6KG413000, Pavir.5KG187600, Pavir.7KG234700, Pavir.9KG497400, Pavir.5KG095900, Pavir.9NG278900, Pavir.8KG137600, Pavir.3NG222800, Pavir.J528800, Pavir.2KG357000, Pavir.9NG483900, Pavir.1NG394000, Pavir.7NG086400, Pavir.4NG288600,
Pavir.3KG493500, Pavir.3NG222900, Pavir.8KG091200, Pavir.9NG292000, Pavir.5NG630500, Pavir.9NG637800, Pavir.9KG300700, Pavir.1NG377400, Pavir.1KG181200, Pavir.5NG375600, Pavir.5NG542800, Pavir.2KG507600, Pavir.2KG011800, Pavir.3KG088700, Pavir.5NG247900, Pavir.9NG493500, Pavir.2NG391500, Pavir.1NG030900, Pavir.9NG491700, Pavir.7KG307300, Pavir.5NG200500, Pavir.7NG321800, Pavir.5KG056100, Pavir.2KG250100, Pavir.9NG527300,
Pavir.3KG298100, Pavir.6NG055900, Pavir.4KG365600, Pavir.3NG228700, Pavir.3NG081500, Pavir.6KG335600, Pavir.1KG176000, Pavir.4KG266100, Pavir.1NG293500, Pavir.8KG038900, Pavir.7NG106900, Pavir.9KG410200, Pavir.2NG210600, Pavir.1KG042800, Pavir.2NG512000, Pavir.5KG342500, Pavir.1NG504800, Pavir.3KG169400, Pavir.9NG611500, Pavir.2KG151600, Pavir.8KG191600, Pavir.2NG101700, Pavir.3KG321500, Pavir.2KG083100, Pavir.2KG534100,
Pavir.6NG024600, Pavir.6KG313100, Pavir.1NG404900, Pavir.6NG317000, Pavir.9NG050100, Pavir.3KG276600, Pavir.2KG552600, Pavir.J627200, Pavir.6KG347900, Pavir.2NG573600, Pavir.5KG006700, Pavir.7NG259100, Pavir.9KG635600, Pavir.3KG256500, Pavir.J402200, Pavir.6NG066400, Pavir.1NG178300, Pavir.3KG059800, Pavir.7NG334300, Pavir.J137800, Pavir.7KG287500, Pavir.6KG143200, Pavir.7KG161500, Pavir.2NG452800, Pavir.8NG118300,
Pavir.4KG280900, Pavir.2KG376600, Pavir.5KG170400, Pavir.J121200, Pavir.4KG192600, Pavir.3KG074100, Pavir.6KG319000, Pavir.9KG064600, Pavir.6NG046400, Pavir.3NG185400, Pavir.J373900, Pavir.7NG256800, Pavir.8KG373200, Pavir.5KG781800, Pavir.5KG725900, Pavir.8KG395800, Pavir.7NG259700, Pavir.1NG156500, Pavir.9NG079800, Pavir.3KG329700, Pavir.3NG272700, Pavir.5KG485200, Pavir.2KG227000, Pavir.2NG338900, Pavir.4KG404500,
Pavir.9NG833900, Pavir.9KG411600, Pavir.6KG132400, Pavir.6NG092100, Pavir.9NG438400, Pavir.9NG797900, Pavir.5KG202500, Pavir.2NG424700, Pavir.5KG721800, Pavir.6KG136500, Pavir.1NG323400, Pavir.6KG249900, Pavir.2KG555200, Pavir.J747700, Pavir.7KG373100, Pavir.4KG253000, Pavir.5NG426500, Pavir.3KG192700, Pavir.2KG437300, Pavir.4NG281500, Pavir.6NG238300, Pavir.5KG708500, Pavir.8NG092700, Pavir.9NG027500, Pavir.1NG467000,
Pavir.7KG045900, Pavir.9NG519700, Pavir.9NG185500, Pavir.9NG617600, Pavir.6KG113500, Pavir.8KG292500, Pavir.5NG351700, Pavir.5NG375100, Pavir.6NG011200, Pavir.2NG385000, Pavir.1KG474200, Pavir.4NG020800, Pavir.J249100, Pavir.7NG317900, Pavir.3KG537800, Pavir.4NG286500, Pavir.6KG089700, Pavir.8NG327000, Pavir.9NG834000, Pavir.7KG317400, Pavir.4KG388000, Pavir.9NG825100, Pavir.2NG125500, Pavir.6NG264800, Pavir.3KG442900,
Pavir.2NG048300, Pavir.9NG695700, Pavir.8KG155400, Pavir.1NG515300, Pavir.9KG231100, Pavir.4NG267500, Pavir.2NG209600, Pavir.5NG086200, Pavir.1NG330100, Pavir.9NG491400, Pavir.5NG349100, Pavir.5NG603100, Pavir.8KG053600, Pavir.2NG485700, Pavir.2KG513800, Pavir.9NG766600, Pavir.3NG316700, Pavir.6KG361100, Pavir.9KG456000, Pavir.6NG335900, Pavir.2NG333800, Pavir.J063700, Pavir.3KG543000, Pavir.5NG526400, Pavir.4KG234200,
Pavir.5KG564500, Pavir.5NG390600, Pavir.3KG337200, Pavir.5KG378800, Pavir.5KG629000, Pavir.3KG448300, Pavir.5KG069400, Pavir.5KG093600, Pavir.3KG055200, Pavir.5KG500100, Pavir.1NG439700, Pavir.J055900, Pavir.5KG723200, Pavir.2NG200800, Pavir.8NG118200, Pavir.3NG212300, Pavir.6NG258900, Pavir.9KG337300, Pavir.9NG259600, Pavir.5NG000400, Pavir.4NG332000, Pavir.3NG211700, Pavir.1KG103700, Pavir.5KG331000, Pavir.9NG815300,
Pavir.4KG195900, Pavir.3KG263100, Pavir.2NG438400, Pavir.1NG509500, Pavir.J357000, Pavir.5KG283100, Pavir.6KG258700, Pavir.1KG432800, Pavir.2KG323500, Pavir.5NG458600, Pavir.8KG180500, Pavir.6KG118000, Pavir.6KG100900, Pavir.J520400, Pavir.5KG713300, Pavir.7NG322500, Pavir.9KG234100, Pavir.J342800, Pavir.3NG290200, Pavir.5KG041900, Pavir.1KG218300, Pavir.3NG150600, Pavir.J451800, Pavir.2KG061200, Pavir.6KG262200,
Pavir.1NG123000, Pavir.4NG171700, Pavir.5NG063400, Pavir.6KG352600, Pavir.5NG130900, Pavir.2NG041500, Pavir.2KG557100, Pavir.3NG304100, Pavir.7KG354200, Pavir.9KG233100, Pavir.3NG026800, Pavir.2NG556100, Pavir.4NG164700, Pavir.3KG048600, Pavir.5NG565800, Pavir.2NG378500, Pavir.J571100, Pavir.9KG359200, Pavir.9KG064400, Pavir.2KG311500, Pavir.4NG020300, Pavir.7NG441000, Pavir.2NG099000, Pavir.5KG190000, Pavir.3KG548600,
Pavir.J344600, Pavir.9NG719500, Pavir.8KG020700, Pavir.J687500, Pavir.2KG440500, Pavir.9NG745100, Pavir.8NG060400, Pavir.J379200, Pavir.2KG498600, Pavir.5NG182900, Pavir.2NG514200, Pavir.5NG030300, Pavir.8KG016100, Pavir.2KG408700, Pavir.3KG357000, Pavir.6KG302600, Pavir.6KG357200, Pavir.6KG183000, Pavir.3KG289300, Pavir.5KG614400, Pavir.3KG514200, Pavir.J062700, Pavir.3KG401700, Pavir.1NG317200, Pavir.J337200,
Pavir.9NG224300, Pavir.7NG337800, Pavir.5KG656800, Pavir.6NG033500, Pavir.2KG497700, Pavir.1NG541500, Pavir.2NG346700, Pavir.3KG114700, Pavir.3KG255800, Pavir.9KG462700, Pavir.7NG134900, Pavir.2KG505300, Pavir.9NG302300, Pavir.J372700, Pavir.9NG050700, Pavir.J231100, Pavir.4KG001100, Pavir.9NG348800, Pavir.5NG601800, Pavir.2NG047500, Pavir.3KG322900, Pavir.4NG330300, Pavir.7KG274900, Pavir.5KG664200, Pavir.8KG240900,
Pavir.3KG145500, Pavir.3KG321100, Pavir.5NG132000, Pavir.7NG079100, Pavir.2NG552700, Pavir.8KG025300, Pavir.1NG033200, Pavir.9KG411800, Pavir.5KG570700, Pavir.7NG344200, Pavir.6KG287400, Pavir.1NG345700, Pavir.5NG013200, Pavir.8NG253000, Pavir.4KG352600, Pavir.5KG706500, Pavir.4KG156000, Pavir.J139100, Pavir.1KG024300, Pavir.4NG044200, Pavir.9KG246500, Pavir.3KG048800, Pavir.6NG243800, Pavir.6KG257000, Pavir.6NG177100,
Pavir.1KG511100, Pavir.J531100, Pavir.9NG239200, Pavir.6KG094000, Pavir.9NG077100, Pavir.4KG053900, Pavir.3KG079800, Pavir.5KG361700, Pavir.7NG226900, Pavir.7KG029600, Pavir.1NG409100, Pavir.6KG392100, Pavir.2NG391700, Pavir.3KG145400, Pavir.9KG099200, Pavir.3KG557400, Pavir.9NG648100, Pavir.6KG034700, Pavir.3KG434600, Pavir.9NG720400, Pavir.4NG184900, Pavir.6KG029100, Pavir.9NG332800, Pavir.6KG331500, Pavir.9NG777800,
Pavir.9NG432200, Pavir.4NG169400, Pavir.1KG081100, Pavir.5NG457600, Pavir.8NG178900, Pavir.J532900, Pavir.3KG343300, Pavir.1NG334900, Pavir.2KG365300, Pavir.5NG328300, Pavir.5KG375500, Pavir.2NG588900, Pavir.5KG028600, Pavir.1KG384900, Pavir.1KG456500, Pavir.7NG178000, Pavir.9NG243400, Pavir.2KG350700, Pavir.5NG318900, Pavir.9KG555100, Pavir.8NG104100, Pavir.6NG138400, Pavir.2NG410000, Pavir.9KG427400, Pavir.7NG163300,
Pavir.J586000, Pavir.4NG287500, Pavir.1NG115200, Pavir.8KG181800, Pavir.8KG185500, Pavir.1NG520200, Pavir.1NG381300, Pavir.2NG550600, Pavir.1KG069600, Pavir.2KG121200, Pavir.5KG627300, Pavir.9KG087100, Pavir.9NG730100, Pavir.8NG135400, Pavir.2NG622200, Pavir.9NG735600, Pavir.2KG356600, Pavir.5KG636900, Pavir.2KG457600, Pavir.5KG775200, Pavir.9NG301600, Pavir.8NG342000, Pavir.2NG399600, Pavir.3KG182000, Pavir.5KG460300,
Pavir.4KG338200, Pavir.9NG281100, Pavir.5KG612500, Pavir.9NG803900, Pavir.2NG059800, Pavir.9NG677100, Pavir.1KG123400, Pavir.7KG133800, Pavir.5NG554700, Pavir.1NG348000, Pavir.4KG349700, Pavir.4NG284400, Pavir.2NG586900, Pavir.2KG540300, Pavir.2KG524900, Pavir.9NG233100, Pavir.2KG402600, Pavir.2NG264700, Pavir.9KG063500, Pavir.6NG085800, Pavir.9NG513100, Pavir.1NG262700, Pavir.7NG404500, Pavir.6KG353100, Pavir.9NG614700,
Pavir.5KG571100, Pavir.1KG541700, Pavir.1KG428200, Pavir.9NG060000, Pavir.5NG593700, Pavir.7NG417200, Pavir.5NG075800, Pavir.1KG305400, Pavir.7KG307200, Pavir.2NG417900, Pavir.3KG022300, Pavir.9KG063300, Pavir.4KG239600, Pavir.5KG763500, Pavir.6KG337400, Pavir.8NG012700, Pavir.9KG109200, Pavir.4NG076600, Pavir.7NG185300, Pavir.2KG185900, Pavir.1KG339700, Pavir.5KG675500, Pavir.2NG090600, Pavir.9KG352700, Pavir.9KG583400,
Pavir.4KG091400, Pavir.5KG031800, Pavir.3NG142600, Pavir.8NG120300, Pavir.1NG402000, Pavir.7KG278500, Pavir.2NG459600, Pavir.9NG641500, Pavir.9NG441500, Pavir.1NG561400, Pavir.9NG156000, Pavir.9KG432000, Pavir.5KG484100, Pavir.9KG612200, Pavir.3KG546800, Pavir.1NG302600, Pavir.1KG490100, Pavir.3NG045800, Pavir.2NG444800, Pavir.3KG507000, Pavir.9NG549100, Pavir.9KG129700, Pavir.7KG392900, Pavir.9NG110700, Pavir.9NG680400,
Pavir.1NG124500, Pavir.9NG290500, Pavir.2KG068500, Pavir.1NG276100, Pavir.3NG273000, Pavir.J422300, Pavir.9KG210700, Pavir.1NG463600, Pavir.5KG661000, Pavir.5KG003900, Pavir.5NG240300, Pavir.3KG371500, Pavir.9KG621800, Pavir.2NG352500, Pavir.6NG143600, Pavir.1NG427800, Pavir.3KG172300, Pavir.J553000, Pavir.J737800, Pavir.9NG460600, Pavir.2NG446000, Pavir.1KG237100, Pavir.6KG043700, Pavir.5KG321300, Pavir.2NG054800,
Pavir.3KG524800, Pavir.J689800, Pavir.9KG391000, Pavir.6NG085300, Pavir.2NG613400, Pavir.4NG228400, Pavir.9KG579700, Pavir.8KG217700, Pavir.6NG295700, Pavir.9KG337000, Pavir.1KG044400, Pavir.9KG214700, Pavir.7KG259900, Pavir.9NG834800, Pavir.3KG171500, Pavir.4NG333700, Pavir.3KG288700, Pavir.J112100, Pavir.6NG021600, Pavir.J504400, Pavir.2NG595500, Pavir.9NG655400, Pavir.2NG426100, Pavir.1KG176100, Pavir.1KG497400,
Pavir.6NG015000, Pavir.3KG405200, Pavir.5NG096900, Pavir.5KG147200, Pavir.4KG004100, Pavir.5KG057300, Pavir.2NG031800, Pavir.J347200, Pavir.3KG271100, Pavir.2KG327800, Pavir.4NG020900, Pavir.5KG715100, Pavir.6KG269100, Pavir.2KG576100, Pavir.4KG196000, Pavir.4NG037900, Pavir.9KG499800, Pavir.9NG074800, Pavir.5KG193900, Pavir.9NG124600, Pavir.9NG651400, Pavir.9NG259500, Pavir.2NG593700, Pavir.1NG529700, Pavir.9KG410500,
Pavir.6KG037600, Pavir.3KG397900, Pavir.2NG594800, Pavir.6NG365500, Pavir.2KG148100, Pavir.2KG192300, Pavir.1NG048000, Pavir.7KG214900, Pavir.5NG254800, Pavir.4KG394200, Pavir.2NG632800, Pavir.5KG344300, Pavir.5NG035200, Pavir.6KG223900, Pavir.9NG518300, Pavir.9NG309000, Pavir.6NG309500, Pavir.4KG179200, Pavir.9NG628500, Pavir.8NG116900, Pavir.5NG372600, Pavir.9NG555300, Pavir.1KG103600, Pavir.5NG295000, Pavir.6NG137200,
Pavir.8KG004100, Pavir.9NG073600, Pavir.4NG065500, Pavir.5KG604800, Pavir.6KG051000, Pavir.7NG375900, Pavir.1NG019900, Pavir.8NG150800, Pavir.2KG386600, Pavir.7NG053600, Pavir.6KG028200, Pavir.5KG173200, Pavir.8NG129500, Pavir.5KG437700, Pavir.J710300, Pavir.7NG447700, Pavir.5KG692300, Pavir.8KG244800, Pavir.3KG290400, Pavir.9KG456800, Pavir.4KG360000, Pavir.8KG179000, Pavir.3KG190400, Pavir.J708400, Pavir.3NG093000,
Pavir.2KG140700, Pavir.4KG386800, Pavir.J310100, Pavir.4NG087100, Pavir.6NG096200, Pavir.8NG100200, Pavir.6NG011600, Pavir.5NG469700, Pavir.5NG537700, Pavir.7KG123500, Pavir.9KG484100, Pavir.1NG422600, Pavir.2NG278300, Pavir.2KG450300, Pavir.5NG147700, Pavir.5NG032700, Pavir.J489700, Pavir.2KG566700, Pavir.2KG570100, Pavir.7NG429100, Pavir.J426000, Pavir.9KG474200, Pavir.9KG193500, Pavir.9NG539800, Pavir.5NG096800,
Pavir.1NG512200, Pavir.5KG660900, Pavir.8KG082200, Pavir.4NG183000, Pavir.8KG134500, Pavir.5NG296800, Pavir.5KG080800, Pavir.3KG499800, Pavir.7KG434100, Pavir.1NG425300, Pavir.8NG149700, Pavir.7KG379700, Pavir.3KG343200, Pavir.5NG127800, Pavir.1NG259500, Pavir.2KG441800, Pavir.7KG275400, Pavir.3KG490300, Pavir.6KG064300, Pavir.1NG130300, Pavir.3KG477200, Pavir.1NG080500, Pavir.2NG218600, Pavir.6KG005900, Pavir.1NG057900,
Pavir.J462400, Pavir.8KG263000, Pavir.3NG006500, Pavir.9KG375900, Pavir.9KG394700, Pavir.9NG110300, Pavir.9KG359300, Pavir.5KG175300, Pavir.9NG640800, Pavir.5KG168800, Pavir.3NG208300, Pavir.2NG370900, Pavir.5NG254300, Pavir.4KG313500, Pavir.2NG046100, Pavir.1NG241500, Pavir.9KG182400, Pavir.4NG062600, Pavir.J567000, Pavir.3KG296300, Pavir.8KG323300, Pavir.8KG225800, Pavir.2NG321800, Pavir.2KG023800, Pavir.5NG307100,
Pavir.2NG547500, Pavir.4KG307300, Pavir.6NG274700, Pavir.7KG084800, Pavir.3KG219100, Pavir.5KG356700, Pavir.3KG123000, Pavir.3NG312400, Pavir.2KG297200, Pavir.1NG028000, Pavir.5KG114600, Pavir.9NG244100, Pavir.4NG215300, Pavir.7KG146800, Pavir.5KG116500, Pavir.8NG265500, Pavir.6KG136200, Pavir.3NG005800, Pavir.2KG139200, Pavir.J185600, Pavir.1NG098700, Pavir.1KG217700, Pavir.J616600, Pavir.5KG508400, Pavir.9NG307300,
Pavir.3KG324100, Pavir.1NG446600, Pavir.5KG620900, Pavir.2NG545200, Pavir.5KG633800, Pavir.1KG075500, Pavir.6KG341400, Pavir.8NG343300, Pavir.1NG472800, Pavir.4KG369500, Pavir.4KG317600, Pavir.2KG585900, Pavir.2NG488100, Pavir.7NG342500, Pavir.4KG183800, Pavir.1NG551100, Pavir.9NG261800, Pavir.2KG278200, Pavir.J234000, Pavir.8KG181000, Pavir.1KG437100, Pavir.5KG535500, Pavir.3KG296000, Pavir.4KG315000, Pavir.9KG527600,
Pavir.7KG311200, Pavir.7NG349500, Pavir.1KG450100, Pavir.3KG051800, Pavir.5KG447800, Pavir.J406100, Pavir.5KG325000, Pavir.9KG020600, Pavir.3KG338700, Pavir.J052200, Pavir.J051200, Pavir.6NG253600, Pavir.J410400, Pavir.7KG405900, Pavir.1NG382400, Pavir.1KG547800, Pavir.9KG448600, Pavir.9NG036400, Pavir.1KG100200, Pavir.2KG337500, Pavir.1KG252900, Pavir.7NG127300, Pavir.1KG227500, Pavir.7NG405400, Pavir.4KG336200,
Pavir.1KG522400, Pavir.J346500, Pavir.1NG547600, Pavir.9NG361600, Pavir.5KG186600, Pavir.5NG449800, Pavir.2KG040800, Pavir.7NG357000, Pavir.8KG396300, Pavir.7NG332700, Pavir.5KG638100, Pavir.2KG374000, Pavir.5KG768700, Pavir.3KG120300, Pavir.J011300, Pavir.6KG374800, Pavir.8NG342400, Pavir.1KG355200, Pavir.5KG574200, Pavir.9NG552800, Pavir.1NG319700, Pavir.1NG024700, Pavir.7KG159800, Pavir.9NG753000, Pavir.1NG153500,
Pavir.9KG433700, Pavir.3KG101100, Pavir.4KG327300, Pavir.2NG352700, Pavir.1NG332600, Pavir.7KG279200, Pavir.3KG192800, Pavir.1KG024100, Pavir.5NG552600, Pavir.3KG172500, Pavir.5NG079300, Pavir.2NG295100, Pavir.5NG087300, Pavir.9NG307700, Pavir.5NG359300, Pavir.1KG412700, Pavir.5NG606000, Pavir.9NG573400, Pavir.9NG761700, Pavir.9NG222900, Pavir.J622800, Pavir.9NG645400, Pavir.3NG197200, Pavir.1NG061900, Pavir.5NG286100,
Pavir.8NG067600, Pavir.1NG225500, Pavir.9KG497600, Pavir.4KG050400, Pavir.2KG502100, Pavir.9KG225900, Pavir.9KG275200, Pavir.1NG339700, Pavir.5KG031600, Pavir.1KG012800, Pavir.3NG286500, Pavir.1KG228800, Pavir.4NG281400, Pavir.3KG084000, Pavir.3KG227700, Pavir.4NG242800, Pavir.9KG600500, Pavir.2NG415900, Pavir.9NG085500, Pavir.1NG439300, Pavir.5NG584400, Pavir.3KG111100, Pavir.5NG606600, Pavir.5KG558300, Pavir.5NG071700,
Pavir.5NG588000, Pavir.J548300, Pavir.1KG117300, Pavir.1KG284600, Pavir.5KG709600, Pavir.5KG368500, Pavir.2KG399600, Pavir.6KG142000, Pavir.3NG071500, Pavir.9NG028800, Pavir.9NG629800, Pavir.5KG385900, Pavir.4NG328700, Pavir.2KG486900, Pavir.7KG309700, Pavir.9NG127000, Pavir.5KG347200, Pavir.8NG253400, Pavir.9NG405400, Pavir.4KG247500, Pavir.5NG074000, Pavir.9NG075800, Pavir.2KG263200, Pavir.5NG612700, Pavir.7NG440500,
Pavir.5NG263300, Pavir.3KG513800, Pavir.4KG300300, Pavir.4NG089200, Pavir.9NG690400, Pavir.6NG267900, Pavir.5NG069500, Pavir.7NG193100, Pavir.9NG382700, Pavir.5NG278200, Pavir.9NG669700, Pavir.1KG383900, Pavir.2KG085000, Pavir.J535600, Pavir.5NG335900, Pavir.6NG052200, Pavir.2KG434100, Pavir.7NG360400, Pavir.9NG397400, Pavir.8KG116500, Pavir.9NG081200, Pavir.5KG341700, Pavir.2NG426700, Pavir.J406600, Pavir.8NG331100
